Glycerophospholipid metabolism in Paucilactobacillus vaccinostercus DSM 20634

Class: Membrane lipid metabolism. Proteins placed by automatic annotation (unreviewed entries).

Member: glycerol-3-phosphate dehydrogenase [NAD(P)(+)] (EC 1.1.1.94); glycerol-3-phosphate dehydrogenase (NAD(+)) (EC 1.1.1.8). Genes: gpsA (FC26_GL000557, A0A0R2A1Q6)
  sn-glycerol 3-phosphate + NAD(+) = dihydroxyacetone phosphate + NADH + H(+) [RHEA:11092]
  sn-glycerol 3-phosphate + NADP(+) = dihydroxyacetone phosphate + NADPH + H(+) [RHEA:11096]
